Pathway: Glycolysis / Gluconeogenesis - Nestor notabilis (Kea)
KEGG pathway nnt00010
Organism: Nestor notabilis (Kea) (Eukaryotes > Animals > Birds > Psittaciformes)
Genes are placed on KEGG's reference pathway by orthology. The organism may not use every step.
Class: Metabolism > Carbohydrate metabolism

Glycolysis is the process of converting glucose into pyruvate and generating small amounts of ATP (energy) and NADH (reducing power). It is a central pathway that produces important precursor metabolites: six-carbon compounds of glucose-6P and fructose-6P and three-carbon compounds of glycerone-P, glyceraldehyde-3P, glycerate-3P, phosphoenolpyruvate, and pyruvate. Acetyl-CoA, another important precursor metabolite, is produced by oxidative decarboxylation of pyruvate. When the enzyme genes of this pathway are examined in completely sequenced genomes, the reaction steps of three-carbon compounds from glycerone-P to pyruvate form a conserved core module, which is found in almost all organisms and which sometimes contains operon structures in bacterial genomes. Gluconeogenesis is a synthesis pathway of glucose from noncarbohydrate precursors. It is essentially a reversal of glycolysis with minor variations of alternative paths.

## Glycolysis (Embden-Meyerhof pathway), glucose => pyruvate (module M00001, complete in this genome)
(1) alpha-D-Glucose => alpha-D-Glucose 6-phosphate. ATP + alpha-D-Glucose <=> ADP + alpha-D-Glucose 6-phosphate (R01786, EC 2.7.1.1). Catalysed by hexokinase: 104402561, HKDC1 (104407740), HK1 (104409893), 104410516. Alternatively: alpha-D-Glucose + ADP <=> alpha-D-Glucose 6-phosphate + AMP (R09085, EC 2.7.1.147). Catalysed by ADP-dependent glucokinase: ADPGK (104410713).
(2) alpha-D-Glucose 6-phosphate <=> D-Fructose 6-phosphate (R13199, EC 5.3.1.9). Catalysed by glucose-6-phosphate isomerase: GPI (104405100).
(3) D-Fructose 6-phosphate => D-Fructose 1,6-bisphosphate. ATP + D-Fructose 6-phosphate <=> ADP + D-Fructose 1,6-bisphosphate (R00756, EC 2.7.1.11). Catalysed by 6-phosphofructokinase 1: 104402514.
(4) D-Fructose 1,6-bisphosphate <=> Glycerone phosphate + D-Glyceraldehyde 3-phosphate (R01068, EC 4.1.2.13). Catalysed by fructose-bisphosphate aldolase, class I: 104399208, ALDOB (104400638), 104413217.
(5) Glycerone phosphate <=> D-Glyceraldehyde 3-phosphate. D-Glyceraldehyde 3-phosphate <=> Glycerone phosphate (R01015, EC 5.3.1.1). Catalysed by triosephosphate isomerase (TIM): TPI1 (104400523).
(6) D-Glyceraldehyde 3-phosphate <=> 3-Phospho-D-glyceroyl phosphate. D-Glyceraldehyde 3-phosphate + Orthophosphate + NAD+ <=> 3-Phospho-D-glyceroyl phosphate + NADH + H+ (R01061, EC 1.2.1.12). Catalysed by glyceraldehyde 3-phosphate dehydrogenase (phosphorylating): GAPDH (104403501).
(7) 3-Phospho-D-glyceroyl phosphate <=> 3-Phospho-D-glycerate. ATP + 3-Phospho-D-glycerate <=> ADP + 3-Phospho-D-glyceroyl phosphate (R01512, EC 2.7.2.3). Catalysed by phosphoglycerate kinase: PGK1 (104411970).
(8) 3-Phospho-D-glycerate <=> 2-Phospho-D-glycerate. 2-Phospho-D-glycerate <=> 3-Phospho-D-glycerate (R01518, EC 5.4.2.11). Catalysed by 2,3-bisphosphoglycerate-dependent phosphoglycerate mutase: PGAM1 (104400288); bisphosphoglycerate/phosphoglycerate mutase: BPGM (104404033).
(9) 2-Phospho-D-glycerate <=> Phosphoenolpyruvate. 2-Phospho-D-glycerate <=> Phosphoenolpyruvate + H2O (R00658, EC 4.2.1.11). Catalysed by enolase 1/2/3: 104400137, 104400463; enolase 4: ENO4 (104400434).
(10) Phosphoenolpyruvate => Pyruvate. ATP + Pyruvate <=> ADP + Phosphoenolpyruvate (R00200, EC 2.7.1.40). Catalysed by pyruvate kinase: PKM (104410889).

## Gluconeogenesis, oxaloacetate => fructose-6P (module M00003, complete in this genome)
(1) Oxaloacetate => Phosphoenolpyruvate. GTP + Oxaloacetate <=> GDP + Phosphoenolpyruvate + CO2 (R00431, EC 4.1.1.32). Catalysed by phosphoenolpyruvate carboxykinase (GTP): PCK1 (104403327). Alternatively: ITP + Oxaloacetate <=> IDP + Phosphoenolpyruvate + CO2 (R00726, EC 4.1.1.32). Catalysed by phosphoenolpyruvate carboxykinase (GTP): PCK1.
(2) Phosphoenolpyruvate <=> 2-Phospho-D-glycerate. Reaction R00658 (104400137, 104400463, ENO4), as in step 9 of module M00001.
(3) 2-Phospho-D-glycerate <=> 3-Phospho-D-glycerate. Reaction R01518 (PGAM1, BPGM), as in step 8 of module M00001.
(4) 3-Phospho-D-glycerate <=> 3-Phospho-D-glyceroyl phosphate. Reaction R01512 (PGK1), as in step 7 of module M00001.
(5) 3-Phospho-D-glyceroyl phosphate <=> D-Glyceraldehyde 3-phosphate. Reaction R01061 (GAPDH), as in step 6 of module M00001.
(6) D-Glyceraldehyde 3-phosphate <=> Glycerone phosphate. Reaction R01015 (TPI1), as in step 5 of module M00001.
(7) Glycerone phosphate + D-Glyceraldehyde 3-phosphate <=> D-Fructose 1,6-bisphosphate. Reaction R01068 (104399208, ALDOB, 104413217), as in step 4 of module M00001.
(8) D-Fructose 1,6-bisphosphate => D-Fructose 6-phosphate. D-Fructose 1,6-bisphosphate + H2O <=> D-Fructose 6-phosphate + Orthophosphate (R00762, EC 3.1.3.11). Catalysed by fructose-1,6-bisphosphatase I: FBP1 (104400127), FBP2 (104400541).

## Further reactions
* Pyruvate + Thiamin diphosphate => 2-(alpha-Hydroxyethyl)thiamine diphosphate. Pyruvate + Thiamin diphosphate <=> 2-(alpha-Hydroxyethyl)thiamine diphosphate + CO2 (R00014, EC 1.2.4.1). Catalysed by pyruvate dehydrogenase E1 component subunit beta: PDHB (104404559).
* 2-(alpha-Hydroxyethyl)thiamine diphosphate + Enzyme N6-(lipoyl)lysine <=> [Dihydrolipoyllysine-residue acetyltransferase] S-acetyldihydrolipoyllysine + Thiamin diphosphate (R03270, EC 1.2.4.1). Catalysed by pyruvate dehydrogenase E1 component subunit beta: PDHB.
* [Dihydrolipoyllysine-residue acetyltransferase] S-acetyldihydrolipoyllysine <=> Acetyl-CoA + Enzyme N6-(dihydrolipoyl)lysine. Acetyl-CoA + Enzyme N6-(dihydrolipoyl)lysine <=> CoA + [Dihydrolipoyllysine-residue acetyltransferase] S-acetyldihydrolipoyllysine (R02569, EC 2.3.1.12). Catalysed by pyruvate dehydrogenase E2 component (dihydrolipoyllysine-residue acetyltransferase): DLAT (104399583).
* Enzyme N6-(dihydrolipoyl)lysine <=> Enzyme N6-(lipoyl)lysine. Enzyme N6-(dihydrolipoyl)lysine + NAD+ <=> Enzyme N6-(lipoyl)lysine + NADH + H+ (R07618, EC 1.8.1.4). Catalysed by dihydrolipoyl dehydrogenase: 104399046.
* alpha-D-Glucose <=> beta-D-Glucose (R01602, EC 5.1.3.3). Catalysed by aldose 1-epimerase: GALM (104413021).
* beta-D-Glucose => beta-D-Glucose 6-phosphate. ATP + beta-D-Glucose <=> ADP + beta-D-Glucose 6-phosphate (R01600, EC 2.7.1.1). Catalysed by hexokinase: 104402561, HKDC1, HK1, 104410516.
* beta-D-Glucose <=> beta-D-Glucose 6-phosphate. beta-D-Glucose + ADP <=> beta-D-Glucose 6-phosphate + AMP (R09086, EC 2.7.1.147). Catalysed by ADP-dependent glucokinase: ADPGK.
* alpha-D-Glucose 6-phosphate => alpha-D-Glucose. alpha-D-Glucose 6-phosphate + H2O <=> alpha-D-Glucose + Orthophosphate (R01788, EC 3.1.3.9). Catalysed by glucose-6-phosphatase: G6PC2 (104407877), 104412570.
* alpha-D-Glucose 6-phosphate <=> beta-D-Glucose 6-phosphate (R02739, EC 5.3.1.9). Catalysed by glucose-6-phosphate isomerase: GPI.
* alpha-D-Glucose 6-phosphate <=> beta-D-Fructose 6-phosphate (R02740, EC 5.3.1.9). Catalysed by glucose-6-phosphate isomerase: GPI.
* 3-Phospho-D-glyceroyl phosphate <=> 2,3-Bisphospho-D-glycerate (R01662, EC 5.4.2.4). Catalysed by bisphosphoglycerate/phosphoglycerate mutase: BPGM.
* 2,3-Bisphospho-D-glycerate <=> 3-Phospho-D-glycerate. 2,3-Bisphospho-D-glycerate + Protein histidine <=> 3-Phospho-D-glycerate + Protein N(tau)-phospho-L-histidine (R01516, EC 5.4.2.11). Catalysed by bisphosphoglycerate/phosphoglycerate mutase: BPGM.
* 2,3-Bisphospho-D-glycerate => 2-Phospho-D-glycerate. 2,3-Bisphospho-D-glycerate + H2O <=> 2-Phospho-D-glycerate + Orthophosphate (R09532, EC 3.1.3.80). Catalysed by multiple inositol-polyphosphate phosphatase / 2,3-bisphosphoglycerate 3-phosphatase: MINPP1 (104399502).
* Acetate => Acetyl-CoA. ATP + Acetate + CoA <=> AMP + Diphosphate + Acetyl-CoA (R00235, EC 6.2.1.1). Catalysed by acetyl-CoA synthetase: ACSS2 (104399602), ACSS1 (104402847).
* Acetaldehyde <=> Acetate. Acetaldehyde + NAD+ + H2O <=> Acetate + NADH + H+ (R00710, EC 1.2.1.3). Catalysed by aldehyde dehydrogenase (NAD+): ALDH3A2 (104404334), ALDH2 (104412243); aldehyde dehydrogenase family 9 member A1: ALDH9A1 (104402409); aldehyde dehydrogenase family 7 member A1: ALDH7A1 (104404083).
* Acetaldehyde <=> Acetate. Acetaldehyde + NADP+ + H2O <=> Acetate + NADPH + H+ (R00711, EC 1.2.1.5). Catalysed by aldehyde dehydrogenase (NAD(P)+): 104404535.
* (S)-Lactate <=> Pyruvate. (S)-Lactate + NAD+ <=> Pyruvate + NADH + H+ (R00703, EC 1.1.1.27). Catalysed by L-lactate dehydrogenase: 104400324, LDHB (104400683).
* Ethanol <=> Acetaldehyde. Ethanol + NADP+ <=> Acetaldehyde + NADPH + H+ (R00746, EC 1.1.1.2). Catalysed by alcohol dehydrogenase (NADP+): AKR1A1 (104400067).
* Ethanol <=> Acetaldehyde. Ethanol + NAD+ <=> Acetaldehyde + NADH + H+ (R00754, EC 1.1.1.1). Catalysed by alcohol dehydrogenase 1/7: 104400032.
* D-Glucose 1-phosphate <=> alpha-D-Glucose 6-phosphate (R00959, EC 5.4.2.2). Catalysed by phosphoglucomutase: PGM1 (104404376); phosphoglucomutase / phosphopentomutase: PGM2 (104413743).

## Other genes on the map
* 104400132: pyruvate dehydrogenase protein X component, mitochondrial-like [K13997]

## Modules complete in this genome
* Glycolysis, core module involving three-carbon compounds (M00002)
* Gluconeogenesis, oxaloacetate => fructose-6P (M00003)
* Glycolysis (Embden-Meyerhof pathway), glucose => pyruvate (M00001)
